Organism: Pandoraea morbifera. Proteins placed by automatic annotation (unreviewed entries).

Member: tRNA (guanine(46)-N(7))-methyltransferase (EC 2.1.1.33). Genes: trmB (PMO31116_01786, A0A5E4U6C0)
  guanosine(46) in tRNA + S-adenosyl-L-methionine = N(7)-methylguanosine(46) in tRNA + S-adenosyl-L-homocysteine [RHEA:42708]

Pathway: N(7)-methylguanine-tRNA biosynthesis (trna modification) in Pandoraea morbifera.
